Gut microbiome atlas model msp_0587: Pyrimidine metabolism
Organism: unclassified Fusobacterium (metagenomic species pangenome msp_0587)
40 reactions.
The model file names no subsystems; reactions are grouped by the subsystem or pathway that their identifiers have in BiGG, VMH, KEGG or MetaCyc, so a group may be only a fragment of its pathway.

1. Cytidine-5'-monophosphate phosphoribo(deoxyribo)hydrolase, EC 3.2.2.10
   H2O + CMP <=> ribose-5-phosphate + Cytosine  (cytosol)

2. Cytosine aminohydrolase, EC 3.5.4.1
   H2O + H+ + Cytosine => NH3 + Uracil  (cytosol)

3. UMP:pyrophosphate phosphoribosyltransferase, EC 2.4.2.9
   Uracil + PRPP => PPi + UMP  (cytosol)

4. ATP:nucleoside-phosphate phosphotransferase, EC 2.7.4.4, 2.7.4.14, 2.7.4.22, 2.7.4.-
   ATP + UMP <=> ADP + UDP  (cytosol)

5. Uridine 5'-monophosphate phosphohydrolase, EC 3.1.3.5, 3.1.3.5
   H2O + UMP => Phosphate + H+ + Uridine  (cytosol)

6. ATP:uridine 5'-phosphotransferase, EC 2.7.1.48
   ATP + Uridine => ADP + UMP  (cytosol)

7. UTP:uridine 5'-phosphotransferase, EC 2.7.1.48
   UTP + Uridine => UDP + UMP  (cytosol)

8. GTP:uridine 5'-phosphotransferase, EC 2.7.1.48
   GTP + Uridine => GDP + UMP  (cytosol)

9. ITP:uridine 5'-phosphotransferase, EC 2.7.1.48
   ITP + Uridine => IDP + UMP  (cytosol)

10. Uridine:orthophosphate ribosyltransferase, EC 2.4.2.2, 2.4.2.3
   Phosphate + H+ + Uridine <=> Uracil + Ribose 1-phosphate  (cytosol)

11. deoxyuridine:orthophosphate 2-deoxy-D-ribosyltransferase, EC 2.4.2.1, 2.4.2.4, 2.4.2.23, 2.4.2.2
   Phosphate + H+ + Deoxyuridine <=> Uracil + deoxyribose-1-phosphate  (cytosol)

12. dGTP:uridine 5'-phosphotransferase, EC 2.7.1.48
   dGTP + Uridine => UMP + dGDP  (cytosol)

13. dUTP:uridine 5'-phosphotransferase, EC 2.7.1.48
   Uridine + dUTP => UMP + dUDP  (cytosol)

14. ATP:dTMP phosphotransferase, EC 2.7.4.4, 2.7.4.9
   ATP + dUMP <=> ADP + dUDP  (cytosol)

15. Cytidine-5'-monophosphate phosphohydrolase, EC 3.1.3.5, 3.1.3.5
   H2O + CMP => Phosphate + H+ + Cytidine  (cytosol)

16. ATP:cytidine 5'-phosphotransferase, EC 2.7.1.48
   ATP + Cytidine => ADP + CMP  (cytosol)

17. UTP:cytidine 5'-phosphotransferase, EC 2.7.1.48
   UTP + Cytidine => UDP + CMP  (cytosol)

18. GTP:cytidine 5'-phosphotransferase, EC 2.7.1.48
   GTP + Cytidine => GDP + CMP  (cytosol)

19. ITP:cytidine 5'-phosphotransferase, EC 2.7.1.48
   ITP + Cytidine => CMP + IDP  (cytosol)

20. dGTP:cytidine 5'-phosphotransferase, EC 2.7.1.48
   dGTP + Cytidine => CMP + dGDP  (cytosol)

21. dUTP:cytidine 5'-phosphotransferase, EC 2.7.1.48
   dUTP + Cytidine => CMP + dUDP  (cytosol)

22. ATP:CMP phosphotransferase, EC 2.7.4.14
   ATP + CMP <=> ADP + CDP  (cytosol)

23. UTP:ammonia ligase(ADP-forming), EC 6.3.4.2
   ATP + NH3 + UTP <=> ADP + Phosphate + CTP + 2 H+  (cytosol)

24. UTP:ammonia ligase(ADP-forming), EC 6.3.4.2
   H2O + ATP + L-Glutamine + UTP => ADP + Phosphate + L-Glutamate + CTP + 2 H+  (cytosol)

25. Carbon-dioxide:L-glutamine amido-ligase (ADP-forming,, EC 6.3.5.5
   H2O + 2 ATP + L-Glutamine + H2CO3 => 2 ADP + Phosphate + L-Glutamate + H+ + Carbamoylphosphate  (cytosol)

26. Carbamoyl-phosphate:L-aspartate carbamoyltransferase, EC 2.1.3.2
   L-Aspartate + Carbamoylphosphate => Phosphate + 2 H+ + N-Carbamoyl-L-aspartate  (cytosol)

27. (S)-Dihydroorotate amidohydrolase, EC 3.5.2.3
   H2O + S-Dihydroorotate <=> H+ + N-Carbamoyl-L-aspartate  (cytosol)

28. 5-Methylcytosine aminohydrolase, EC 3.5.4.1
   H2O + H+ + 5-Methylcytosine => NH3 + Thymine  (cytosol)

29. (S)-Dihydroorotate:(acceptor) oxidoreductase, EC 1.3.1.14, 1.3.99.11, 1.3.3.2
   NADH + H+ + Orotate => NAD + S-Dihydroorotate  (cytosol)

30. ATP:dTMP phosphotransferase, EC 2.7.4.12, 2.7.4.9
   ATP + dTMP <=> ADP + dTDP  (cytosol)

31. 5,6-Dihydrouracil amidohydrolase, EC 3.5.2.2
   H2O + Hydrouracil => H+ + 3-Ureidopropanoate  (cytosol)

32. N-Carbamoyl-beta-alanine amidohydrolase, EC 3.5.1.6
   H2O + 2 H+ + 3-Ureidopropanoate => CO2 + NH3 + beta-Alanine  (cytosol)

33. 5,6-Dihydrothymine amidohydrolase, EC 3.5.2.2
   H2O + Dihydrothymine => H+ + 3-Ureidoisobutyrate  (cytosol)

34. 3-Ureidoisobutyrate amidohydrolase, EC 3.5.1.6
   H2O + 2 H+ + 3-Ureidoisobutyrate => CO2 + NH3 + 3-Aminoisobutanoate  (cytosol)

35. Ribonucleotide reductase: UTP, EC 1.17.4.2
   UTP + trdrd => H2O + dUTP + trdox  (cytosol)

36. dUTP nucleotidohydrolase, EC 3.6.1.19, 3.6.1.23
   H2O + dUTP => PPi + dUMP  (cytosol)

37. 5'-nucleotidase (dUMP), EC 3.1.3.5, 3.1.3.5
   H2O + dUMP => Phosphate + H+ + Deoxyuridine  (cytosol)

38. ATP:deoxyuridine 5'-phosphotransferase, EC 2.7.1.21
   ATP + Deoxyuridine => ADP + dUMP  (cytosol)

39. TRDR, EC 1.6.4.5, 1.8.1.9
   NADP + trdrd => NADPH + H+ + trdox  (cytosol)

40. 2'-Deoxyuridine 5'-diphosphate:oxidized-thioredoxin, EC 1.17.4.1
   UDP + trdrd => H2O + dUDP + trdox  (cytosol)